A KEGG organism pathway
Organism: Trichechus manatus latirostris (Florida manatee) (Eukaryotes > Animals > Mammals > other Eutheria)
Derived from the reference map by orthology, which does not show that the pathway is active here.

## Reactions
Riboflavin => FMN. ATP + Riboflavin <=> ADP + FMN (R00549, EC 2.7.1.26). Catalysed by riboflavin kinase: RFK (101353678).
FMN => FAD. ATP + FMN <=> Diphosphate + FAD (R00161, EC 2.7.7.2). Catalysed by FAD synthetase: FLAD1 (101357597).
FMN => Riboflavin. FMN + H2O <=> Riboflavin + Orthophosphate (R00548, EC 3.1.3.2). Catalysed by tartrate-resistant acid phosphatase type 5: ACP5 (101346745); low molecular weight phosphotyrosine protein phosphatase: ACP1 (101340957); lysosomal acid phosphatase: ACP2 (101351012).
Riboflavin => Reduced riboflavin. Reduced riboflavin + NADP+ <=> Riboflavin + NADPH + H+ (R05707, EC 1.5.1.30). Catalysed by biliverdin reductase / flavin reductase: BLVRB (101354315).
FAD => FMN. FAD + H2O <=> AMP + FMN (R00160, EC 3.6.1.9). Catalysed by ectonucleotide pyrophosphatase/phosphodiesterase family member 1/3: 101347326, ENPP3 (101354222), ENPP1 (101354629).
FAD => FADH2. FAD + NADPH + H+ <=> FADH2 + NADP+ (R09520, EC 1.5.1.30). Catalysed by biliverdin reductase / flavin reductase: BLVRB.

This pathway is Riboflavin metabolism - Trichechus manatus latirostris (Florida manatee).
KEGG pathway tmu00740
Class: Metabolism > Metabolism of cofactors and vitamins
